EMBL GEMs Niastella vici DJ57: Membrane Lipid Metabolism
Organism: Niastella vici DJ57
53 reactions and 21 genes.
The model file names no subsystems; reactions are grouped by the subsystem or pathway that their identifiers have in BiGG, VMH, KEGG or MetaCyc, so a group may be only a fragment of its pathway.

- Butanoyl-CoA + FAD <=> Crotonoyl-CoA + FADH2 in the cytosol. Acyl-CoA dehydrogenase (butanoyl-CoA) (EC 1.3.99.3), encoded by WP_081151409.1 or WP_081154906.1.
- (S)-3-Hydroxybutanoyl-CoA <=> Crotonoyl-CoA + H2O in the cytosol. 3-hydroxyacyl-CoA dehydratase (3-hydroxybutanoyl-CoA) (EC 4.2.1.55), encoded by WP_081146692.1 or WP_081153028.1.
- FAD + Hexanoyl-CoA (n-C6:0CoA) <=> FADH2 + Trans-Hex-2-enoyl-CoA in the cytosol. Acyl-CoA dehydrogenase (hexanoyl-CoA) (EC 1.3.99.3), encoded by WP_081151409.1 or WP_081154906.1.
- (S)-3-Hydroxyhexanoyl-CoA <=> H2O + Trans-Hex-2-enoyl-CoA in the cytosol. 3-hydroxyacyl-CoA dehydratase (3-hydroxyhexanoyl-CoA) (EC 4.2.1.74), encoded by WP_081146692.1 or WP_081153028.1.
- FAD + Octanoyl-CoA (n-C8:0CoA) <=> FADH2 + Trans-Oct-2-enoyl-CoA in the cytosol. Acyl-CoA dehydrogenase (octanoyl-CoA) (EC 1.3.99.3), encoded by WP_081154906.1.
- (S)-3-Hydroxyoctanoyl-CoA <=> H2O + Trans-Oct-2-enoyl-CoA in the cytosol. 3-hydroxyacyl-CoA dehydratase (3-hydroxyoctanoyl-CoA) (EC 4.2.1.74), encoded by WP_081146692.1 or WP_081153028.1.
- Dodecanoyl-CoA (n-C12:0CoA) + FAD => Trans-Dodec-2-enoyl-CoA + FADH2 in the cytosol. Acyl-CoA dehydrogenase (dodecanoyl-CoA) (EC 1.3.99.3), encoded by WP_081154906.1.
- (S)-3-Hydroxydodecanoyl-CoA <=> Trans-Dodec-2-enoyl-CoA + H2O in the cytosol. 3-hydroxyacyl-CoA dehydratase (3-hydroxydodecanoyl-CoA) (EC 4.2.1.74), encoded by WP_081146692.1 or WP_081153028.1.
- FAD + Tetradecanoyl-CoA (n-C14:0CoA) <=> FADH2 + Trans-Tetradec-2-enoyl-CoA in the cytosol. Acyl-CoA dehydrogenase (tetradecanoyl-CoA) (EC 1.3.99.3), encoded by WP_081154906.1.
- Tetradecenoyl-CoA (n-C14:1CoA) <=> Trans-Tetradec-2-enoyl-CoA in the cytosol. 3-cis-2-trans-enoyl-CoA isomerase (EC 5.3.3.8), encoded by WP_081146692.1 or WP_081153028.1.
- (S)-3-Hydroxytetradecanoyl-CoA <=> H2O + Trans-Tetradec-2-enoyl-CoA in the cytosol. 3-hydroxyacyl-CoA dehydratase (3-hydroxytetradecanoyl-CoA) (EC 4.2.1.74), encoded by WP_081146692.1 or WP_081153028.1.
- FAD + Stearoyl-CoA (n-C18:0CoA) <=> FADH2 + Trans-Octadec-2-enoyl-CoA in the cytosol. Acyl-CoA dehydrogenase (octadecanoyl-CoA), encoded by WP_081154906.1.
- Octadecenoyl-CoA (n-C18:1CoA) <=> Trans-Octadec-2-enoyl-CoA in the cytosol. 3-cis-2-trans-enoyl-CoA isomerase (EC 5.3.3.8), encoded by WP_081146692.1 or WP_081153028.1.
- (S)-3-Hydroxyoctadecanoyl-CoA <=> H2O + Trans-Octadec-2-enoyl-CoA in the cytosol. 3-hydroxyacyl-CoA dehydratase (3-hydroxyoctadecanoyl-CoA) (EC 4.2.1.134), encoded by WP_081146692.1 or WP_081153028.1.
- Hexadecenoyl-CoA (n-C16:1CoA) <=> Trans-Hexadec-2-enoyl-CoA in the cytosol. 3-cis-2-trans-enoyl-CoA isomerase (EC 5.3.3.8), encoded by WP_081146692.1 or WP_081153028.1.
- FAD + Palmitoyl-CoA (n-C16:0CoA) <=> FADH2 + Trans-Hexadec-2-enoyl-CoA in the cytosol. Acyl-CoA dehydrogenase (hexadecanoyl-CoA) (EC 1.3.99.3), encoded by WP_081154906.1.
- (S)-3-Hydroxyhexadecanoyl-CoA <=> H2O + Trans-Hexadec-2-enoyl-CoA in the cytosol. 3-hydroxyacyl-CoA dehydratase (3-hydroxyhexadecanoyl-CoA) (EC 4.2.1.74), encoded by WP_081146692.1 or WP_081153028.1.
- 2 Acetyl-CoA <=> Acetoacetyl-CoA + CoA in the cytosol. Acetyl-CoA C-acetyltransferase (EC 2.3.1.9), encoded by WP_081151189.1 or WP_081155949.1.
- Acetoacetyl-CoA + H+ + NADH <=> (S)-3-Hydroxybutanoyl-CoA + NAD+ in the cytosol. 3-hydroxyacyl-CoA dehydrogenase (acetoacetyl-CoA) (EC 1.1.1.35), encoded by WP_081145973.1 or WP_081153028.1.
- (S)-3-Hydroxybutanoyl-CoA + NAD+ => Acetoacetyl-CoA + H+ + NADH in the cytosol. 3-hydroxyacyl-CoA dehydrogenase (acetoacetyl-CoA) (EC 1.1.1.35), encoded by WP_081153028.1.
- Acetoacetyl-CoA + CoA => 2 Acetyl-CoA in the cytosol. 3-ketoacyl-CoA thiolase (EC 2.3.1.9), encoded by WP_081155949.1.
- Acetyl-CoA + Butanoyl-CoA <=> 3-Oxohexanoyl-CoA + CoA in the cytosol. Acetyl-CoA C-acyltransferase (butanoyl-CoA) (r) (EC 2.3.1.9), encoded by WP_081146631.1 or WP_081155949.1.
- 3-Oxohexanoyl-CoA + H+ + NADH <=> (S)-3-Hydroxyhexanoyl-CoA + NAD+ in the cytosol. 3-hydroxyacyl-CoA dehydrogenase (3-oxohexanoyl-CoA) (EC 1.1.1.35), encoded by WP_081145973.1 or WP_081152162.1 or WP_081153028.1.
- (S)-3-Hydroxyhexanoyl-CoA + NAD+ => 3-Oxohexanoyl-CoA + H+ + NADH in the cytosol. 3-hydroxyacyl-CoA dehydrogenase (3-oxohexanoyl-CoA) (EC 1.1.1.35), encoded by WP_081153028.1.
- Acetyl-CoA + Hexanoyl-CoA (n-C6:0CoA) <=> 3-Oxooctanoyl-CoA + CoA in the cytosol. Acetyl-CoA C-acyltransferase (hexanoyl-CoA) (r) (EC 2.3.1.9), encoded by WP_081146631.1 or WP_081155949.1.
- 3-Oxooctanoyl-CoA + H+ + NADH <=> (S)-3-Hydroxyoctanoyl-CoA + NAD+ in the cytosol. 3-hydroxyacyl-CoA dehydrogenase (3-oxooctanoyl-CoA) (EC 1.1.1.35), encoded by WP_081145973.1 or WP_081152162.1 or WP_081153028.1.
- (S)-3-Hydroxyoctanoyl-CoA + NAD+ => 3-Oxooctanoyl-CoA + H+ + NADH in the cytosol. 3-hydroxyacyl-CoA dehydrogenase (3-oxooctanoyl-CoA) (EC 1.1.1.35), encoded by WP_081153028.1.
- Acetyl-CoA + Octanoyl-CoA (n-C8:0CoA) <=> 3-Oxodecanoyl-CoA + CoA in the cytosol. Acetyl-CoA C-acyltransferase (octanoyl-CoA) (r) (EC 2.3.1.9), encoded by WP_081146631.1 or WP_081155949.1.
- 3-Oxodecanoyl-CoA + H+ + NADH <=> (S)-3-Hydroxydecanoyl-CoA + NAD+ in the cytosol. 3-hydroxyacyl-CoA dehydrogenase (3-oxodecanoyl-CoA) (EC 1.1.1.35), encoded by WP_081145973.1 or WP_081152162.1 or WP_081153028.1.
- (S)-3-Hydroxydecanoyl-CoA <=> Trans-Dec-2-enoyl-CoA + H2O in the cytosol. 3-hydroxyacyl-CoA dehydratase (3-hydroxydecanoyl-CoA) (EC 4.2.1.74), encoded by WP_081146692.1 or WP_081153028.1.
- Decanoyl-CoA (n-C10:0CoA) + FAD <=> Trans-Dec-2-enoyl-CoA + FADH2 in the cytosol. Acyl-CoA dehydrogenase (decanoyl-CoA) (EC 1.3.99.3), encoded by WP_081154906.1.
- (S)-3-Hydroxydecanoyl-CoA + NAD+ => 3-Oxodecanoyl-CoA + H+ + NADH in the cytosol. 3-hydroxyacyl-CoA dehydrogenase (3-oxodecanoyl-CoA) (EC 1.1.1.35), encoded by WP_081153028.1.
- Acetyl-CoA + Dodecanoyl-CoA (n-C12:0CoA) <=> 3-Oxotetradecanoyl-CoA + CoA in the cytosol. Acetyl-CoA C-acyltransferase (dodecanoyl-CoA) (r) (EC 2.3.1.9), encoded by WP_081155949.1.
- 3-Oxotetradecanoyl-CoA + H+ + NADH <=> (S)-3-Hydroxytetradecanoyl-CoA + NAD+ in the cytosol. 3-hydroxyacyl-CoA dehydrogenase (3-oxotetradecanoyl-CoA) (EC 1.1.1.35), encoded by WP_081145973.1 or WP_081152162.1 or WP_081153028.1.
- (S)-3-Hydroxytetradecanoyl-CoA + NAD+ => 3-Oxotetradecanoyl-CoA + H+ + NADH in the cytosol. 3-hydroxyacyl-CoA dehydrogenase (3-oxotetradecanoyl-CoA) (EC 1.1.1.35), encoded by WP_081153028.1.
- Acetyl-CoA + Tetradecanoyl-CoA (n-C14:0CoA) <=> 3-Oxohexadecanoyl-CoA + CoA in the cytosol. Acetyl-CoA C-acyltransferase (tetradecanoyl-CoA) (r) (EC 2.3.1.9), encoded by WP_081146631.1 or WP_081155949.1.
- 3-Oxohexadecanoyl-CoA + H+ + NADH <=> (S)-3-Hydroxyhexadecanoyl-CoA + NAD+ in the cytosol. 3-hydroxyacyl-CoA dehydrogenase (3-oxohexadecanoyl-CoA) (EC 1.1.1.35), encoded by WP_081145973.1 or WP_081152162.1 or WP_081153028.1.
- (S)-3-Hydroxyhexadecanoyl-CoA + NAD+ => 3-Oxohexadecanoyl-CoA + H+ + NADH in the cytosol. 3-hydroxyacyl-CoA dehydrogenase (3-oxohexadecanoyl-CoA) (EC 1.1.1.35), encoded by WP_081153028.1.
- 3-Oxooctadecanoyl-CoA + CoA <=> Acetyl-CoA + Palmitoyl-CoA (n-C16:0CoA) in the cytosol. Acetyl-CoA acyltransferase (hexadecanoyl-CoA), (r), encoded by WP_081155949.1.
- Acetyl-CoA + ATP + Bicarbonate => ADP + H+ + Malonyl-CoA + Phosphate in the cytosol. Acetyl-CoA carboxylase (EC 6.4.1.2), encoded by WP_081145759.1 and WP_081145761.1.
- Acyl carrier protein + Malonyl-CoA <=> CoA + Malonyl-[acyl-carrier protein] in the cytosol. Malonyl-CoA-ACP transacylase (EC 2.3.1.86), encoded by WP_081149716.1.
- Acetyl-ACP + H+ + Malonyl-[acyl-carrier protein] => Acyl carrier protein + Acetoacetyl-ACP + CO2 in the cytosol. Beta-ketoacyl-ACP synthase (EC 2.3.1.86), encoded by WP_081146705.1 or WP_081149726.1 or WP_081155972.1 or (WP_081146705.1 and WP_081155891.1).
- Acyl carrier protein + Acetyl-CoA <=> Acetyl-ACP + CoA in the cytosol. Acetyl-CoA ACP transacylase (EC 2.3.1.86), encoded by WP_081146705.1 or WP_081149726.1 or WP_081155891.1 or (WP_081146706.1 and WP_081155891.1).
- Acetyl-CoA + H+ + Malonyl-[acyl-carrier protein] => Acetoacetyl-ACP + CO2 + CoA in the cytosol. Beta-ketoacyl-ACP synthase (2) (EC 2.3.1.180), encoded by WP_081146705.1 or WP_081149726.1 or WP_081155891.1 or (WP_081146705.1 and WP_081155891.1).
- Dodecanoyl-ACP (n-C12:0ACP) + 2 H+ + Malonyl-[acyl-carrier protein] + NADPH => (R)-3-Hydroxytetradecanoyl-[acyl-carrier protein] + Acyl carrier protein + CO2 + NADP+ in the cytosol. 3-hydroxy-myristoyl-ACP synthesis, encoded by (WP_081145603.1 and WP_081146705.1) or (WP_081145603.1 and WP_081146705.1 and WP_081155891.1) or (WP_081146705.1 and WP_081147605.1 and WP_081155891.1) or (WP_081146705.1 and WP_081155590.1 and WP_081155891.1).
- H+ + Malonyl-[acyl-carrier protein] => Acetyl-ACP + CO2 in the cytosol. Malonyl-ACP decarboxylase (EC 4.1.1.87), encoded by WP_081146705.1 or WP_081149726.1.
- 3-Oxododecanoyl-CoA + CoA => Acetyl-CoA + Decanoyl-CoA (n-C10:0CoA) in the cytosol. Acetyl-CoA C-acyltransferase (decanoyl-CoA) (r) (EC 2.3.1.9), encoded by WP_081155949.1.
- H2O + 0.02 CDPdiacylglycerol (E coli) => CMP + 2 H+ + 0.02 Phosphatidate (E.coli) in the cytosol. CDP-Diacylglycerol pyrophostatase (Ecoli), no gene assigned.
- CTP + H+ + 0.02 Phosphatidate (E.coli) <=> Diphosphate + 0.02 CDPdiacylglycerol (E coli) in the cytosol. CDP-Diacylglycerol synthetase (Ecoli), encoded by WP_081144721.1.
- 3-Oxododecanoyl-CoA + H+ + NADH <=> (S)-3-Hydroxydodecanoyl-CoA + NAD+ in the cytosol. 3-hydroxyacyl-CoA dehydrogenase (3-oxododecanoyl-CoA) (EC 1.1.1.35), encoded by WP_081145973.1 or WP_081152162.1 or WP_081153028.1.
- (S)-3-Hydroxydodecanoyl-CoA + NAD+ => 3-Oxododecanoyl-CoA + H+ + NADH in the cytosol. 3-hydroxyacyl-CoA dehydrogenase (3-oxododecanoyl-CoA) (EC 1.1.1.35), encoded by WP_081153028.1.
- 3-Oxooctadecanoyl-CoA + H+ + NADH <=> (S)-3-Hydroxyoctadecanoyl-CoA + NAD+ in the cytosol. 3-hydroxyacyl-CoA dehydrogenase (3-oxooctadecanoyl-CoA), peroxisomal (EC 1.1.1.35), encoded by WP_081145973.1 or WP_081153028.1.
- (S)-3-Hydroxyoctadecanoyl-CoA + NAD+ => 3-Oxooctadecanoyl-CoA + H+ + NADH in the cytosol. 3-hydroxyacyl-CoA dehydrogenase (3-oxooctadecanoyl-CoA) (EC 1.1.1.35), encoded by WP_081153028.1.

Genes: WP_081151189.1, WP_081155949.1, WP_081146631.1, WP_081145759.1, WP_081145761.1, WP_081151409.1, WP_081154906.1, WP_081146705.1, WP_081149726.1, WP_081155891.1, WP_081146706.1, WP_081146692.1, WP_081153028.1, WP_081144721.1, WP_081145973.1, WP_081152162.1, WP_081155972.1, WP_081145603.1, WP_081147605.1, WP_081155590.1, WP_081149716.1